Pyrimidine synthesis in Granulicatella elegans ATCC 700633
Subsystem of AGORA2 Granulicatella elegans ATCC 700633, a genome-scale metabolic model of Granulicatella elegans ATCC 700633, version 2.01. It holds 20 reactions and 11 genes.
Reactions are grouped by the subsystem they have in other AGORA2 strains.

1. aspartate carbamoyltransferase, EC 2.1.3.2
   L-aspartate + Carbamoyl phosphate → N-Carbamoyl-L-aspartate + proton + hydrogenphosphate  (cytoplasm)
   Genes: 626369.3.234_5.peg

2. Dihydroorotase, EC 3.5.2.3
   (S)-dihydroorotate + Water ⇌ N-Carbamoyl-L-aspartate + proton  (cytoplasm)
   Genes: 626369.3.235_6.peg

3. Orotidine-5-phosphate pyrophosphate phosphoribosyltransferase, EC 2.4.2.10
   Orotate + 5-Phospho-alpha-D-ribose 1-diphosphate → Orotidine 5-phosphate + Diphosphate  (cytoplasm)
   Genes: 626369.3.239_13.peg

4. Orotidine-5-Phosphate Decarboxylase, EC 4.1.1.23
   proton + Orotidine 5-phosphate → Carbon dioxide + UMP  (cytoplasm)
   Genes: 626369.3.238_14.peg

5. thymidine kinase GTPThymidine, EC 2.7.1.21
   GTP + Thymidine → dTMP + GDP + proton  (cytoplasm)

6. Uridine Kinase (ATP:Uridine), EC 2.7.1.213, 2.7.1.48
   ATP + Uridine → ADP + proton + UMP  (cytoplasm)
   Genes: g.2649.peg.1395

7. cytidine kinase (dCTP:Cytidine), EC 2.7.1.48
   Cytidine + dCTP → CMP + dCDP + proton  (cytoplasm)
   Genes: g.2649.peg.1395

8. cytidine kinase (dUTP:Cytidine), EC 2.7.1.48
   Cytidine + dUTP → CMP + dUDP + proton  (cytoplasm)
   Genes: g.2649.peg.1395

9. cytidine kinase (dATP:Cytidine), EC 2.7.1.48
   Cytidine + dATP → CMP + dADP + proton  (cytoplasm)
   Genes: g.2649.peg.1395

10. cytidine kinase (dGTP:Cytidine), EC 2.7.1.48
   Cytidine + dGTP → CMP + dGDP + proton  (cytoplasm)
   Genes: g.2649.peg.1395

11. cytidine kinase (dTTP:Cytidine), EC 2.7.1.48
   Cytidine + dTTP → CMP + dTDP + proton  (cytoplasm)
   Genes: g.2649.peg.1395

12. uridine kinase (GTP:Uridine), EC 2.7.1.48
   GTP + Uridine → GDP + proton + UMP  (cytoplasm)
   Genes: g.2649.peg.1395

13. uridine kinase (ITP:Uridine), EC 2.7.1.48
   ITP(3-) + Uridine → proton + IDP(3-) + UMP  (cytoplasm)
   Genes: g.2649.peg.1395

14. uridine kinase (UTP:Uridine), EC 2.7.1.48
   Uridine + UTP → proton + UDP + UMP  (cytoplasm)
   Genes: g.2649.peg.1395

15. uridine kinase (dCTP:Uridine), EC 2.7.1.48
   dCTP + Uridine → dCDP + proton + UMP  (cytoplasm)
   Genes: g.2649.peg.1395

16. uridine kinase (dUTP:Uridine), EC 2.7.1.48
   dUTP + Uridine → dUDP + proton + UMP  (cytoplasm)
   Genes: g.2649.peg.1395

17. uridine kinase (dATP:Uridine), EC 2.7.1.48
   dATP + Uridine → dADP + proton + UMP  (cytoplasm)
   Genes: g.2649.peg.1395

18. uridine kinase (dGTP:Uridine), EC 2.7.1.48
   dGTP + Uridine → dGDP + proton + UMP  (cytoplasm)
   Genes: g.2649.peg.1395

19. uridine kinase (dTTP:Uridine), EC 2.7.1.48
   dTTP + Uridine → dTDP + proton + UMP  (cytoplasm)
   Genes: g.2649.peg.1395

20. yUMP synthetase, EC 4.2.1.70
   alpha-D-Ribose 5-phosphate + uracil ⇌ Water + Pseudouridine 5-phosphate  (cytoplasm)
   Genes: (g.2649.peg.1305 and g.2649.peg.945) or unknown genes and g.2649.peg.1296 and (g.2649.peg.761 or g.2649.peg.1479) and g.2649.peg.1399 and unknown gene)